Galactose metabolism - Sporolactobacillus terrae
KEGG pathway stea00052
Organism: Sporolactobacillus terrae (Prokaryotes > Bacteria > Bacilli > Sporolactobacillus)
Projected from a reference pathway through KEGG orthologs, so not all of it need apply to this organism.
Class: Metabolism > Carbohydrate metabolism

## UDP-Galf biosynthesis, UDP-Glc => UDP-Galf (module M01004, complete in this genome)
(1) UDP-glucose <=> UDP-alpha-D-galactose (R00291, EC 5.1.3.2). Catalysed by UDP-glucose 4-epimerase: C0679_03355, galE (C0679_14080), C0679_15165.
(2) UDP-alpha-D-galactose <=> UDP-alpha-D-galactofuranose (R00505, EC 5.4.99.9). Catalysed by UDP-galactopyranose mutase: glf (C0679_02350).

## Further reactions
- D-Galactose <=> alpha-D-Galactose (R10619, EC 5.1.3.3). Catalysed by aldose 1-epimerase: C0679_15415.
- D-Tagatose 6-phosphate <=> D-Tagatose 1,6-bisphosphate. D-Tagatose 6-phosphate + ATP <=> D-Tagatose 1,6-bisphosphate + ADP (R03236, EC 2.7.1.11). Catalysed by 6-phosphofructokinase 1: pfkA (C0679_10445).
- D-Tagatose 1,6-bisphosphate <=> Glycerone phosphate + D-Glyceraldehyde 3-phosphate (R01069, EC 4.1.2.40). Catalysed by tagatose 1,6-diphosphate aldolase: lacD (C0679_04405).
- D-Tagatose 6-phosphate <=> D-Tagatose 1,6-bisphosphate. CTP + D-Tagatose 6-phosphate <=> CDP + D-Tagatose 1,6-bisphosphate (R03237, EC 2.7.1.11). Catalysed by 6-phosphofructokinase 1: pfkA.
- D-Tagatose 6-phosphate <=> D-Tagatose 1,6-bisphosphate. UTP + D-Tagatose 6-phosphate <=> UDP + D-Tagatose 1,6-bisphosphate (R03238, EC 2.7.1.11). Catalysed by 6-phosphofructokinase 1: pfkA.
- D-Tagatose 6-phosphate <=> D-Tagatose 1,6-bisphosphate. ITP + D-Tagatose 6-phosphate <=> IDP + D-Tagatose 1,6-bisphosphate (R03239, EC 2.7.1.11). Catalysed by 6-phosphofructokinase 1: pfkA.
- alpha-D-Glucose <=> alpha-D-Glucose 6-phosphate. ATP + alpha-D-Glucose <=> ADP + alpha-D-Glucose 6-phosphate (R01786, EC 2.7.1.2). Catalysed by glucokinase: C0679_09235.
- alpha-D-Galactosyl-(1->3)-1D-myo-inositol <=> D-Galactose + myo-Inositol. alpha-D-Galactosyl-(1->3)-1D-myo-inositol + H2O <=> myo-Inositol + D-Galactose (R01194, EC 3.2.1.22). Catalysed by alpha-galactosidase: C0679_14760.
- Raffinose => Sucrose. Raffinose + H2O <=> D-Galactose + Sucrose (R01103, EC 3.2.1.22). Catalysed by alpha-galactosidase: C0679_14760.
- Sucrose => D-Glucose + D-Fructose. Sucrose + H2O <=> D-Fructose + D-Glucose (R00801, EC 3.2.1.10, 3.2.1.20, 3.2.1.26). Catalysed by oligo-1,6-glucosidase: C0679_03530, C0679_03650, C0679_11245, C0679_12555; alpha-glucosidase: C0679_04165; beta-fructofuranosidase: C0679_02545.
- Raffinose => Melibiose. Raffinose + H2O <=> Melibiose + D-Fructose (R02410, EC 3.2.1.26). Catalysed by beta-fructofuranosidase: C0679_02545.
- Melibiose => D-Galactose + D-Glucose. Melibiose + H2O <=> D-Galactose + D-Glucose (R01101, EC 3.2.1.22). Catalysed by alpha-galactosidase: C0679_14760.
- Stachyose => D-Galactose + Raffinose. Stachyose + H2O <=> Raffinose + D-Galactose (R03634, EC 3.2.1.22). Catalysed by alpha-galactosidase: C0679_14760.
- Stachyose => D-Gal alpha 1->6D-Gal alpha 1->6D-Glucose. Stachyose + H2O <=> D-Gal alpha 1->6D-Gal alpha 1->6D-Glucose + D-Fructose (R03635, EC 3.2.1.26). Catalysed by beta-fructofuranosidase: C0679_02545.
- D-Gal alpha 1->6D-Gal alpha 1->6D-Glucose => Melibiose + D-Galactose. D-Gal alpha 1->6D-Gal alpha 1->6D-Glucose + H2O <=> D-Galactose + Melibiose (R05549, EC 3.2.1.22). Catalysed by alpha-galactosidase: C0679_14760.
- D-Glucose 1-phosphate <=> UDP-glucose. UTP + D-Glucose 1-phosphate <=> Diphosphate + UDP-glucose (R00289, EC 2.7.7.9). Catalysed by UTP--glucose-1-phosphate uridylyltransferase: galU (C0679_02310), galU (C0679_02420).
- D-Glucose 1-phosphate <=> alpha-D-Glucose 6-phosphate (R00959, EC 5.4.2.2). Catalysed by phosphoglucomutase: C0679_11110.
- 3-beta-D-Galactosyl-sn-glycerol <=> Glycerol + D-Galactose. 3-beta-D-Galactosyl-sn-glycerol + H2O <=> D-Galactose + Glycerol (R01104, EC 3.2.1.22). Catalysed by alpha-galactosidase: C0679_14760.
- Epimelibiose <=> D-Mannose + D-Galactose. Epimelibiose + H2O <=> D-Mannose + D-Galactose (R01329, EC 3.2.1.22). Catalysed by alpha-galactosidase: C0679_14760.
- Melibiitol <=> D-Sorbitol + D-Galactose. Melibiitol + H2O <=> D-Sorbitol + D-Galactose (R02926, EC 3.2.1.22). Catalysed by alpha-galactosidase: C0679_14760.
- N-Acetyl-D-galactosamine => N-Acetyl-D-galactosamine 6-phosphate. N-Acetyl-D-galactosamine + Protein N(pi)-phospho-L-histidine <=> N-Acetyl-D-galactosamine 6-phosphate + Protein histidine (R08366, EC 2.7.1.-). Catalysed by N-acetylgalactosamine PTS system EIIA component: C0679_02725; N-acetylgalactosamine PTS system EIIB component: C0679_02710; N-acetylgalactosamine PTS system EIIC component: C0679_02715; N-acetylgalactosamine PTS system EIID component: C0679_02720.
- D-Galactosamine 6-phosphate => D-Tagatose 6-phosphate. D-Galactosamine 6-phosphate + H2O <=> D-Tagatose 6-phosphate + Ammonia (R08365, EC 3.5.99.-). Catalysed by D-galactosamine 6-phosphate deaminase/isomerase: C0679_02705.
- D-Galactosamine => D-Galactosamine 6-phosphate. D-Galactosamine + Protein N(pi)-phospho-L-histidine <=> D-Galactosamine 6-phosphate + Protein histidine (R08367, EC 2.7.1.-). Catalysed by N-acetylgalactosamine PTS system EIIA component: C0679_02725.

## Other genes on the map
- C0679_15450: beta-galactosidase

## Modules complete in this genome
- UDP-Galf biosynthesis, UDP-Glc => UDP-Galf (M01004)
